A KEGG organism pathway
Organism: Prodigiosinella aquatilis (Prokaryotes > Bacteria > Enterobacteria > Prodigiosinella)
Derived from the reference map by orthology, which does not show that the pathway is active here.

Reaction sequence 1:
1. 3,4-Dihydroxyphenylacetate <=> 2-Hydroxy-5-carboxymethylmuconate semialdehyde. 3,4-Dihydroxyphenylacetate + Oxygen <=> 2-Hydroxy-5-carboxymethylmuconate semialdehyde (R03303, EC 1.13.11.15). Catalysed by 3,4-dihydroxyphenylacetate 2,3-dioxygenase: hpaD (PCO85_15710).
2. 2-Hydroxy-5-carboxymethylmuconate semialdehyde <=> 5-Carboxymethyl-2-hydroxymuconate. 2-Hydroxy-5-carboxymethylmuconate semialdehyde + NAD+ + H2O <=> 5-Carboxymethyl-2-hydroxymuconate + NADH + H+ (R04418, EC 1.2.1.60). Catalysed by 5-carboxymethyl-2-hydroxymuconic-semialdehyde dehydrogenase: hpaE (PCO85_15715).
3. 5-Carboxymethyl-2-hydroxymuconate <=> 5-Carboxy-2-oxohept-3-enedioate (R04379, EC 5.3.3.10). Catalysed by 5-carboxymethyl-2-hydroxymuconate isomerase: PCO85_15705.
4. 5-Carboxy-2-oxohept-3-enedioate => 2-Hydroxyhepta-2,4-dienedioate. 5-Carboxy-2-oxohept-3-enedioate <=> 2-Hydroxyhepta-2,4-dienedioate + CO2 (R04380, EC 4.1.1.68). Catalysed by 5-oxopent-3-ene-1,2,5-tricarboxylate decarboxylase / 2-hydroxyhepta-2,4-diene-1,7-dioate isomerase: PCO85_15720.
5. 2-Hydroxyhepta-2,4-dienedioate <=> 2-Oxohept-3-enedioate. 2-Oxohept-3-enedioate <=> 2-Hydroxyhepta-2,4-dienedioate (R04134, EC 5.3.3.-). Catalysed by 5-oxopent-3-ene-1,2,5-tricarboxylate decarboxylase / 2-hydroxyhepta-2,4-diene-1,7-dioate isomerase: PCO85_15720.

Further reactions:
L-Tyrosine <=> 3-(4-Hydroxyphenyl)pyruvate. L-Tyrosine + 2-Oxoglutarate <=> 3-(4-Hydroxyphenyl)pyruvate + L-Glutamate (R00734, EC 2.6.1.1, 2.6.1.57, 2.6.1.9). Catalysed by aspartate aminotransferase: PCO85_22010; aspartate aminotransferase: PCO85_12505; histidinol-phosphate aminotransferase: hisC (PCO85_09300), hisC (PCO85_17625); aromatic-amino-acid transaminase: PCO85_18840.
4-Maleylacetoacetate <=> 4-Fumarylacetoacetate (R03181, EC 5.2.1.2). Catalysed by maleylacetoacetate isomerase: maiA (PCO85_02230).
2,5-Dihydroxybenzoate => Maleylpyruvate. 2,5-Dihydroxybenzoate + Oxygen <=> Maleylpyruvate (R02656, EC 1.13.11.4). Catalysed by gentisate 1,2-dioxygenase: gtdA (PCO85_02220).
3-Fumarylpyruvate => Pyruvate + Fumarate. 3-Fumarylpyruvate + H2O <=> Fumarate + Pyruvate (R01085, EC 3.7.1.20). Catalysed by fumarylpyruvate hydrolase: PCO85_02225.
4-Hydroxyphenylacetate => 3,4-Dihydroxyphenylacetate. 4-Hydroxyphenylacetate + Oxygen + NADH + H+ <=> 3,4-Dihydroxyphenylacetate + NAD+ + H2O (R02698, EC 1.14.14.9). Catalysed by 4-hydroxyphenylacetate 3-monooxygenase: hpaB (PCO85_15675); flavin reductase (NADH): hpaC (PCO85_15670).
2-Hydroxyhepta-2,4-dienedioate => 2,4-Dihydroxyhept-2-enedioate. 2-Hydroxyhepta-2,4-dienedioate + H2O <=> 2,4-Dihydroxyhept-2-enedioate (R06897, EC 4.2.1.-). Catalysed by 2-oxo-hept-3-ene-1,7-dioate hydratase: hpaH (PCO85_15695).
2,4-Dihydroxyhept-2-enedioate => Succinate semialdehyde. Succinate semialdehyde + Pyruvate <=> 2,4-Dihydroxyhept-2-enedioate (R01647, EC 4.1.2.52). Catalysed by 4-hydroxy-2-oxoheptanedioate aldolase: hpaI (PCO85_15690), PCO85_18640.
Succinate semialdehyde => Succinate. Succinate semialdehyde + NAD+ + H2O <=> Succinate + NADH + H+ (R00713, EC 1.2.1.16). Catalysed by succinate-semialdehyde dehydrogenase / glutarate-semialdehyde dehydrogenase: PCO85_11820, PCO85_15505, PCO85_15700.
Succinate semialdehyde => Succinate. Succinate semialdehyde + NADP+ + H2O <=> Succinate + NADPH + H+ (R00714, EC 1.2.1.16, 1.2.1.79). Catalysed by succinate-semialdehyde dehydrogenase / glutarate-semialdehyde dehydrogenase: PCO85_11820, PCO85_15505, PCO85_15700.
2-Oxohept-3-enedioate => 2,4-Dihydroxyhept-2-enedioate. 2-Oxohept-3-enedioate + H2O <=> 2,4-Dihydroxyhept-2-enedioate (R04132, EC 4.2.1.-). Catalysed by 2-oxo-hept-3-ene-1,7-dioate hydratase: hpaH.
3-Hydroxyphenylacetate => 3,4-Dihydroxyphenylacetate. 3-Hydroxyphenylacetate + Oxygen + NADH + H+ <=> 3,4-Dihydroxyphenylacetate + NAD+ + H2O (R03299, EC 1.14.14.9). Catalysed by 4-hydroxyphenylacetate 3-monooxygenase: hpaB; flavin reductase (NADH): hpaC.
(R)-3-(4-Hydroxyphenyl)lactate <=> 3-(4-Hydroxyphenyl)pyruvate. (R)-3-(4-Hydroxyphenyl)lactate + NAD+ <=> 3-(4-Hydroxyphenyl)pyruvate + NADH + H+ (R03337, EC 1.1.1.237). Catalysed by hydroxycarboxylate dehydrogenase B: PCO85_12655.
(R)-3-(4-Hydroxyphenyl)lactate <=> 3-(4-Hydroxyphenyl)pyruvate. (R)-3-(4-Hydroxyphenyl)lactate + NADP+ <=> 3-(4-Hydroxyphenyl)pyruvate + NADPH + H+ (R03339, EC 1.1.1.237). Catalysed by hydroxycarboxylate dehydrogenase B: PCO85_12655.
3,4-Dihydroxyphenylethyleneglycol <=> 3,4-Dihydroxymandelaldehyde. 3,4-Dihydroxyphenylethyleneglycol + NAD+ <=> 3,4-Dihydroxymandelaldehyde + NADH + H+ (R04880, EC 1.1.1.1). Catalysed by S-(hydroxymethyl)glutathione dehydrogenase / alcohol dehydrogenase: PCO85_08875; acetaldehyde dehydrogenase / alcohol dehydrogenase: adhE (PCO85_10670); alcohol dehydrogenase: PCO85_13380.

This pathway is Tyrosine metabolism - Prodigiosinella aquatilis.
KEGG pathway prod00350
Class: Metabolism > Amino acid metabolism

Modules complete in this genome:
Homoprotocatechuate degradation, homoprotocatechuate => 2-oxohept-3-enedioate (M00533)
